# Adamts13
Organism: Rattus norvegicus (translated from human by orthology)
Evidence: text mining, prediction, high-throughput screens or automatic expansion of pathway diagrams; not curated as such by hand
Identifier: D4A0T9

Text-mined or predicted regulation:
- Transcription factors without a cited paper, each regulates transcription of Adamts13: A0A8I5ZMQ8 [JASPAR, PAZAR, DoRothEA confidence C]; Ets1, Hnf4a, Mitf, Tfap2c [PAZAR, DoRothEA confidence D]; Srebf2 [ReMap, DoRothEA confidence D]